Coenzyme metabolism > tetrahydrofolate metabolism > folyl-polyglutamate synthetase
Utricularia gibba, MapMan bin assignment (PLAZA 5.0)

Identifier: 7.5.6
Parent bin: Coenzyme metabolism > tetrahydrofolate metabolism

Genes assigned to this bin (2):
- unitig_27.g25070
- unitig_37.g12703
